Menaquinone biosynthesis in Pseudohaliea rubra DSM 19751

Class: Quinol/quinone metabolism. Proteins placed by automatic annotation (unreviewed entries).

Sub-pathway: menaquinol from 1,4-dihydroxy-2-naphthoate
Step 2 of 2: demethylmenaquinone methyltransferase (EC 2.1.1.163); 2-methoxy-6-polyprenyl-1,4-benzoquinol methylase (EC 2.1.1.201). Genes: ubiE (HRUBRA_02263, A0A095XU18)
  a 2-demethylmenaquinol + S-adenosyl-L-methionine = a menaquinol + S-adenosyl-L-homocysteine + H(+) [RHEA:42640]
  a 2-methoxy-6-(all-trans-polyprenyl)benzene-1,4-diol + S-adenosyl-L-methionine = a 5-methoxy-2-methyl-3-(all-trans-polyprenyl)benzene-1,4-diol + S-adenosyl-L-homocysteine + H(+) [RHEA:28286]

Not placed at a step:
Other members. Genes: HRUBRA_00727 (A0A095VTB9)
